9601 (GEMsforTrophicLevels): Fatty acid oxidation (part 2 of 3)
Organism: Pongo abelii
512 reactions and 66 genes.

reaction | equation | compartment | EC | gene rule | PMID
Transport of (S)-3-Hydroxydecanoyl Coenzyme A from Mitochondria into the Cytosol | (S)-hydroxydecanoyl-CoA [mitochondria] <=> (S)-hydroxydecanoyl-CoA [cytosol] | several | - | DBI | 20511713, 11859412, 16908521, 8001684
Fatty Acid Beta Oxidation (C10->C8), Mitochondrial | CoA + decanoyl-CoA + FAD + H2O + NAD+ => acetyl-CoA + FADH2 + H+ + NADH + octanoyl-CoA | mitochondria | - | ACADM and ECHS1 and ACAA2 and HADH | 20195903, 20490924
Fatty Acid Beta Oxidation (C12->Ohc12), Mitochondrial | FAD + H2O + lauroyl-CoA => (S)-3-hydroxydodecanoyl-CoA + FADH2 | mitochondria | - | ACADM and ECHS1 | 1730577
Transport of (S)-3-Hydroxydodecanoyl Coenzyme A from Mitochondria into the Cytosol | (S)-3-hydroxydodecanoyl-CoA [mitochondria] <=> (S)-3-hydroxydodecanoyl-CoA [cytosol] | several | - | DBI | 20511713, 11859412, 16908521, 8001684
Fatty Acid Beta Oxidation (C14->C14Oh), Mitochondrial | FAD + H2O + myristoyl-CoA => (S)-3-hydroxytetradecanoyl-CoA + FADH2 | mitochondria | - | ACADVL and HADHA | 11427448
Transport of (S)-3-Hydroxytetradecanoyl Coenzyme A from Mitochondria into the Cytosol | (S)-3-hydroxytetradecanoyl-CoA [mitochondria] <=> (S)-3-hydroxytetradecanoyl-CoA [cytosol] | several | - | DBI | 20511713, 11859412, 16908521, 8001684
Fatty Acid Beta Oxidation (C16->C16Oh), Mitochondrial | FAD + H2O + palmitoyl-CoA => FADH2 + 3-Hydroxyhexadecanoyl Coenzyme A | mitochondria | - | ACADVL and HADHA | 9510849
Transport of 3-Hydroxyhexadecanoylcoa from Mitochondria into the Cytosol | 3-Hydroxyhexadecanoyl Coenzyme A [mitochondria] <=> 3-Hydroxyhexadecanoyl Coenzyme A [cytosol] | several | - | DBI | 20511713, 11859412, 16908521, 8001684
Fatty Acid Beta Oxidation (C18->C18Oh), Mitochondrial | FAD + H2O + stearoyl-CoA => FADH2 + (S)-3-Hydroxyoctadecanoyl Coenzyme A | mitochondria | - | ACADVL and HADHA | 11751554
Transport of (S)-3-Hydroxyoctadecanoyl Coenzyme A from Mitochondria into the Cytosol | (S)-3-Hydroxyoctadecanoyl Coenzyme A [mitochondria] <=> (S)-3-Hydroxyoctadecanoyl Coenzyme A [cytosol] | several | - | DBI | 20511713, 11859412, 16908521, 8001684
Beta Oxidation of Fatty Acid | CoA + dihomo-gamma-linolenoyl-CoA + FAD + H2O + NAD+ => acetyl-CoA + FADH2 + gamma-linolenoyl-CoA + H+ + NADH | mitochondria | 4.2.1.74 | ACADM or ACADS | -
Beta Oxidation of Fatty Acid | 5 CoA + gamma-linolenoyl-CoA + 5 H2O + 5 NAD+ + 2 O2 => 5 acetyl-CoA + 5 H+ + 2 H2O2 + 5 NADH + octanoyl-CoA | mitochondria | 4.2.1.74 | ACADM or ACADS | -
Fatty Acid Beta Oxidation (C18:3->C16:3), Mitochondrial | CoA + FAD + gamma-linolenoyl-CoA + H2O + NAD+ => acetyl-CoA + FADH2 + H+ + NADH + 4,7,10-Hexadecatrienoyl Coenzyme A | mitochondria | - | ACADVL and HADHB and HADHA | 20195903, 20490924
Fatty Acid Beta Oxidation (C16:3->C16:4), Mitochondrial | FAD + 4,7,10-Hexadecatrienoyl Coenzyme A => FADH2 + 2,4,7,10-Hexadecatetraenoyl Coenzyme A | mitochondria | - | ACADVL | -
Fatty Acid Beta Oxidation (C16:4->C16:3), Mitochondrial | H+ + NADPH + 2,4,7,10-Hexadecatetraenoyl Coenzyme A => NADP+ + 3,7,10-Hexadecatrienoyl Coenzyme A | mitochondria | - | DECR1 | 7818482
Beta Oxidation Fatty Acid | (8Z,11Z,14Z,17Z)-eicosatetraenoyl-CoA + CoA + FAD + H2O + NAD+ => (6Z,9Z,12Z,15Z)-octadecatetraenoyl-CoA + acetyl-CoA + FADH2 + H+ + NADH | mitochondria | 4.2.1.74 | ACADM or ACADS | -
Beta Oxidation of Fatty Acid | (6Z,9Z,12Z,15Z)-octadecatetraenoyl-CoA + 5 CoA + FAD + 5 H2O + 5 NAD+ => 5 acetyl-CoA + FADH2 + 5 H+ + 5 NADH + octanoyl-CoA | mitochondria | 4.2.1.74 | ACADM or ACADS | -
Fatty Acid Beta Oxidation (C18:4->C16:4), Mitochondrial | (6Z,9Z,12Z,15Z)-octadecatetraenoyl-CoA + CoA + FAD + H2O + NAD+ => acetyl-CoA + FADH2 + H+ + NADH + 4,7,10,13-Hexadecatetraenoyl Coenzyme A | mitochondria | - | ACADVL and HADHB and HADHA | 20195903, 20490924
Fatty Acid Beta Oxidation (C16:4->C16:5), Mitochondrial | FAD + 4,7,10,13-Hexadecatetraenoyl Coenzyme A => FADH2 + 2,4,7,10,13-Hexadecapentaenoyl Coenzyme A | mitochondria | - | ACADVL | -
Fatty Acid Beta Oxidation (C16:5->C16:4), Mitochondrial | H+ + NADPH + 2,4,7,10,13-Hexadecapentaenoyl Coenzyme A => NADP+ + 3,7,10,13-Hexadecatetraenoyl Coenzyme A | mitochondria | - | DECR1 | 7818482
Beta Oxidation of Long Chain Fatty Acid | (7Z,10Z,13Z,16Z)-docosatetraenoyl-CoA + CoA + FAD + H2O + NAD+ => acetyl-CoA + arachidonyl-CoA + FADH2 + H+ + NADH | mitochondria | 4.2.1.74 | ACADM or ACADS | -
Beta Oxidation of Long Chain Fatty Acid | arachidonyl-CoA + 9 CoA + 5 FAD + 9 H2O + 9 NAD+ => 10 acetyl-CoA + 5 FADH2 + 9 H+ + 9 NADH | mitochondria | 1.3.99.3 | ACADM or ACADS | 2565344, 3035565
Acyl Coenzyme A Oxidase | arachidonyl-CoA + O2 => 2-trans-cis,cis,cis,cis-4,8,11,14-eicosapentaenoyl-CoA + H2O2 | mitochondria | 1.3.3.6 | ACOX1 | 10407780, 7775433
Beta Oxidation of Long Chain Fatty Acid | (4Z,7Z,10Z,13Z,16Z)-docosapentaenoyl-CoA + CoA + H2O + NAD+ + O2 => (5Z,8Z,11Z,14Z,17Z)-eicosapentaenoyl-CoA + acetyl-CoA + H+ + H2O2 + NADH | mitochondria | 4.2.1.74 | ACADM or ACADS | -
Beta Oxidation of Fatty Acid | (5Z,8Z,11Z,14Z,17Z)-eicosapentaenoyl-CoA + CoA + H2O + NAD+ => (6Z,9Z,12Z,15Z)-octadecatetraenoyl-CoA + acetyl-CoA + H+ + NADH | mitochondria | 4.2.1.74 | ACADM or ACADS | -
Beta Oxidation of Long Chain Fatty Acid | (4Z,7Z,10Z,13Z,16Z,19Z)-docosahexaenoyl-CoA + CoA + H2O + NAD+ => (5Z,8Z,11Z,14Z,17Z)-eicosapentaenoyl-CoA + acetyl-CoA + H+ + NADH | mitochondria | 4.2.1.74 | ACADM or ACADS | 2565344, 3035565
Beta Oxidation of Long Chain Fatty Acid | (15Z)-tetracosenoyl-CoA + 3 CoA + 3 H2O + 3 NAD+ + 3 O2 => 3 acetyl-CoA + 3 H+ + 3 H2O2 + 3 NADH + oleoyl-CoA | peroxisome | 4.2.1.74 | (ACOX1 and ACAA1 and HSD17B4) or (ACOX1 and ACAA1 and EHHADH) | -
Beta Oxidation of Long Chain Fatty Acid | (9Z,12Z,15Z,18Z)-tetracosatetraenoyl-CoA + CoA + H2O + NAD+ + O2 => acetyl-CoA + H+ + H2O2 + NADH + (7Z,10Z,13Z,16Z)-docosatetraenoyl-CoA | peroxisome | 4.2.1.74 | (ACOX1 and ACAA1 and HSD17B4) or (ACOX1 and ACAA1 and EHHADH) | -
Beta Oxidation of Long Chain Fatty Acid | (9Z,12Z,15Z,18Z,21Z)-tetracosapentaenoyl-CoA + CoA + H2O + NAD+ + O2 => acetyl-CoA + H+ + H2O2 + NADH + (7Z,10Z,13Z,16Z,19Z)-docosapentaenoyl-CoA | peroxisome | 4.2.1.74 | (ACOX1 and ACAA1 and HSD17B4) or (ACOX1 and ACAA1 and EHHADH) | -
Beta Oxidation of Long Chain Fatty Acid | (6Z,9Z,12Z,15Z,18Z)-tetracosapentaenoyl-CoA + CoA + H2O + NAD+ + O2 => (4Z,7Z,10Z,13Z,16Z)-docosapentaenoyl-CoA + acetyl-CoA + H+ + H2O2 + NADH | peroxisome | 4.2.1.74 | (ACOX1 and ACAA1 and HSD17B4) or (ACOX1 and ACAA1 and EHHADH) | -
Beta Oxidation of Long Chain Fatty Acid | (4Z,7Z,10Z,13Z,16Z)-docosapentaenoyl-CoA + CoA + H2O + NAD+ + O2 => acetyl-CoA + H+ + H2O2 + NADH + (5Z,8Z,11Z,14Z,17Z)-eicosapentaenoyl-CoA | peroxisome | 4.2.1.74 | (ACOX1 and ACAA1 and HSD17B4) or (ACOX1 and ACAA1 and EHHADH) | -
Beta Oxidation of Long Chain Fatty Acid | CoA + H2O + NAD+ + (5Z,8Z,11Z,14Z,17Z)-eicosapentaenoyl-CoA => acetyl-CoA + H+ + NADH + (6Z,9Z,12Z,15Z)-octadecatetraenoyl-CoA | peroxisome | 4.2.1.74 | (ACOX1 and ACAA1 and EHHADH) or (ACOX1 and ACAA1 and HSD17B4) | -
Beta Oxidation of Long Chain Fatty Acid | 5 CoA + 5 H2O + 5 NAD+ + O2 + (6Z,9Z,12Z,15Z)-octadecatetraenoyl-CoA => 5 acetyl-CoA + 5 H+ + H2O2 + 5 NADH + octanoyl-CoA | peroxisome | 4.2.1.74 | (ACOX1 and ACAA1 and HSD17B4) or (ACOX1 and ACAA1 and EHHADH) | -
Fatty Acid Beta Oxidation (C18:4->C16:4), Peroxisomal | CoA + H2O + NAD+ + O2 + (6Z,9Z,12Z,15Z)-octadecatetraenoyl-CoA => acetyl-CoA + H+ + H2O2 + NADH + 4,7,10,13-Hexadecatetraenoyl Coenzyme A | peroxisome | - | ACOX1 and ACAA1 and EHHADH and HSD17B4 | 20558530
Fatty Acid Beta Oxidation (C16:4->C16:5), Peroxisomal | O2 + 4,7,10,13-Hexadecatetraenoyl Coenzyme A => H2O2 + 2,4,7,10,13-Hexadecapentaenoyl Coenzyme A | peroxisome | - | ACOX1 | 18536048, 17458872
Fatty Acid Beta Oxidation (C16:5->C16:4), Peroxisomal | H+ + NADPH + 2,4,7,10,13-Hexadecapentaenoyl Coenzyme A => NADP+ + 3,7,10,13-Hexadecatetraenoyl Coenzyme A | peroxisome | - | DECR2 | 11514237
Isomerization (C16:4), Peroxisomal | 3,7,10,13-Hexadecatetraenoyl Coenzyme A => 2,7,10,13-Hexadecatetraenoyl Coenzyme A | peroxisome | - | EHHADH or ECI2 | 2303409, 10419495
Fatty Acid Beta Oxidation (C16:4->C14:3), Peroxisomal | CoA + H2O + NAD+ + 2,7,10,13-Hexadecatetraenoyl Coenzyme A => acetyl-CoA + H+ + NADH + 5,8,11-Tetradecatrienoyl Coenzyme A | peroxisome | - | ACAA1 and EHHADH and HSD17B4 | 7876265, 20558530
Fatty Acid Beta Oxidation (C14:3->C12:3), Peroxisomal | CoA + H2O + NAD+ + O2 + 5,8,11-Tetradecatrienoyl Coenzyme A => acetyl-CoA + H+ + H2O2 + NADH + 3,6,9-Dodecatrienoyl Coenzyme A | peroxisome | - | ACOX1 and ACAA1 and EHHADH and HSD17B4 | 20558530
Isomerization (C12:3), Peroxisomal | 3,6,9-Dodecatrienoyl Coenzyme A => 2,6,9-Dodecatrienoyl Coenzyme A | peroxisome | - | EHHADH or ECI2 | 2303409, 10419495
Fatty Acid Beta Oxidation (C12:3->C10:2), Peroxisomal | CoA + H2O + NAD+ + 2,6,9-Dodecatrienoyl Coenzyme A => acetyl-CoA + H+ + NADH + 4,7-Decadienoyl Coenzyme A | peroxisome | - | ACAA1 and EHHADH and HSD17B4 | 20558530, 20064629
Fatty Acid Beta Oxidation (C10:2->C10:3), Peroxisomal | O2 + 4,7-Decadienoyl Coenzyme A => H2O2 + 2,4,7-Decatrienoyl Coenzyme A | peroxisome | - | ACOX1 | 18536048, 17458872
Fatty Acid Beta Oxidation (C10:3->C10:2), Peroxisomal | H+ + NADPH + 2,4,7-Decatrienoyl Coenzyme A => NADP+ + 3,7-Decadienoyl Coenzyme A | peroxisome | - | DECR2 | 11514237
Isomerization (C10:2), Peroxisomal | 3,7-Decadienoyl Coenzyme A => 2,7-Decadienoyl Coenzyme A | peroxisome | - | EHHADH or ECI2 | 2303409, 10419495
Fatty Acid Beta Oxidation (C10:2->C8:1), Peroxisomal | CoA + H2O + NAD+ + 2,7-Decadienoyl Coenzyme A => acetyl-CoA + H+ + NADH + 5-Octenoyl Coenzyme A | peroxisome | - | ACAA1 and EHHADH and HSD17B4 | 20558530
Fatty Acid Beta Oxidation (C8:1->C6:1), Peroxisomal | CoA + H2O + NAD+ + O2 + 5-Octenoyl Coenzyme A => acetyl-CoA + H+ + H2O2 + NADH + 3-Hexenoyl Coenzyme A | peroxisome | - | ACOX1 and ACAA1 and EHHADH and HSD17B4 | 20558530
Isomerization (C6:1), Peroxisomal | 3-Hexenoyl Coenzyme A => (2E)-hexenoyl-CoA | peroxisome | - | EHHADH or ECI2 | 2303409, 10419495
Fatty Acid Beta Oxidation (C6:1->C4:0), Peroxisomal | (2E)-hexenoyl-CoA + CoA + H2O + NAD+ => acetyl-CoA + butyryl-CoA + H+ + NADH | peroxisome | - | ACAA1 and EHHADH and HSD17B4 | 20064629
Fatty Acid Beta Oxidation (C22:5->C22:6), Peroxisomal | (4Z,7Z,10Z,13Z,16Z)-docosapentaenoyl-CoA + O2 => H2O2 + 2,4,7,10,13,16-Docosahexenoyl Coenzyme A | peroxisome | - | ACOX1 | 18536048, 17458872
Fatty Acid Beta Oxidation (C22:6->C22:5), Peroxisomal | H+ + NADPH + 2,4,7,10,13,16-Docosahexenoyl Coenzyme A => NADP+ + 3,7,10,13,16-Docosapentenoyl Coenzyme A | peroxisome | - | DECR2 | 11514237
Isomerization (C22:5), Peroxisomal | 3,7,10,13,16-Docosapentenoyl Coenzyme A => 2,7,10,13,16-Docosapentenoyl Coenzyme A | peroxisome | - | EHHADH or ECI2 | 2303409, 10419495
Fatty Acid Beta Oxidation (C22:5->C20:4), Peroxisomal | CoA + H2O + NAD+ + 2,7,10,13,16-Docosapentenoyl Coenzyme A => acetyl-CoA + H+ + NADH + 5,8,11,14-Eicosatetraenoyl Coenzyme A | peroxisome | - | ACAA1 and EHHADH and HSD17B4 | 20064629
Fatty Acid Beta Oxidation (C20:4->C20:5), Peroxisomal | O2 + 5,8,11,14-Eicosatetraenoyl Coenzyme A => H2O2 + 2,5,8,11,14-Eicosapentaenoyl Coenzyme A | peroxisome | - | ACOX1 | 18536048, 17458872
Fatty Acid Beta Oxidation (C20:5->C18:4), Peroxisomal | CoA + H2O + NAD+ + 2,5,8,11,14-Eicosapentaenoyl Coenzyme A => acetyl-CoA + H+ + NADH + 3,6,9,12-Octadecatetraenoyl Coenzyme A | peroxisome | - | ACAA1 and EHHADH and HSD17B4 | 20064629
Isomerization (C18:4), Peroxisomal | 3,6,9,12-Octadecatetraenoyl Coenzyme A => 2,6,9,12-Octadecatetraenoyl Coenzyme A | peroxisome | - | EHHADH or ECI2 | 2303409, 10419495
Fatty Acid Beta Oxidation (C18:4->C16:3), Peroxisomal | CoA + H2O + NAD+ + 2,6,9,12-Octadecatetraenoyl Coenzyme A => acetyl-CoA + H+ + NADH + 4,7,10-Hexadecatrienoyl Coenzyme A | peroxisome | - | ACAA1 and EHHADH and HSD17B4 | 20064629
Fatty Acid Beta Oxidation (C16:3->C16:4), Peroxisomal | O2 + 4,7,10-Hexadecatrienoyl Coenzyme A => H2O2 + 2,4,7,10-Hexadecatetraenoyl Coenzyme A | peroxisome | - | ACOX1 | 18536048, 17458872
Fatty Acid Beta Oxidation (C16:4->C16:3), Peroxisomal | H+ + NADPH + 2,4,7,10-Hexadecatetraenoyl Coenzyme A => NADP+ + 3,7,10-Hexadecatrienoyl Coenzyme A | peroxisome | - | DECR2 | 11514237
Isomerization (C16:3), Peroxisomal | 3,7,10-Hexadecatrienoyl Coenzyme A => 2,7,10-Hexadecatrienoyl Coenzyme A | peroxisome | - | EHHADH or ECI2 | 2303409, 10419495
Fatty Acid Beta Oxidation (C16:3->C14:2), Peroxisomal | CoA + H2O + NAD+ + 2,7,10-Hexadecatrienoyl Coenzyme A => acetyl-CoA + H+ + NADH + 5,8-Tetradecadienoyl Coenzyme A | peroxisome | - | ACAA1 and EHHADH and HSD17B4 | 20558530
Fatty Acid Beta Oxidation (C14:2->C12:2), Peroxisomal | CoA + H2O + NAD+ + O2 + 5,8-Tetradecadienoyl Coenzyme A => acetyl-CoA + H+ + H2O2 + NADH + 3,6-Dodecadienoyl Coenzyme A | peroxisome | - | ACOX1 and ACAA1 and EHHADH and HSD17B4 | 20558530
Isomerization (C12:2), Peroxisomal | 3,6-Dodecadienoyl Coenzyme A => 2,6-Dodecadienoyl Coenzyme A | peroxisome | - | EHHADH or ECI2 | 2303409, 10419495
Fatty Acid Beta Oxidation (C12:2->C10:1), Peroxisomal | CoA + H2O + NAD+ + 2,6-Dodecadienoyl Coenzyme A => 4-cis-decenoyl-CoA + acetyl-CoA + H+ + NADH | peroxisome | - | ACAA1 and EHHADH and HSD17B4 | 20558530
RE1519X | 4-cis-decenoyl-CoA + FAD => 2-trans-4-cis-decadienoyl-CoA + FADH2 | peroxisome | 1.3.99.13 | ACOX1 or ACOX3 | 10407780, 11356167, 8973539
Fatty Acid Beta Oxidation (C10:2->C10:1), Peroxisomal | 2-trans-4-cis-decadienoyl-CoA + H+ + NADPH => NADP+ + trans-3-decenoyl-CoA | peroxisome | - | DECR2 | 11514237
Fatty Acid Beta Oxidation (C10:1->C10:2), Peroxisomal | 4-cis-decenoyl-CoA + O2 => 2-trans-4-cis-decadienoyl-CoA + H2O2 | peroxisome | - | ACOX1 | 18536048, 17458872
Beta Oxidation of Long Chain Fatty Acid | (6Z,9Z,12Z,15Z,18Z,21Z)-tetracosahexaenoyl-CoA + CoA + H2O + NAD+ + O2 => (4Z,7Z,10Z,13Z,16Z,19Z)-docosahexaenoyl-CoA + acetyl-CoA + H+ + H2O2 + NADH | peroxisome | 4.2.1.74 | (ACOX1 and ACAA1 and HSD17B4) or (ACOX1 and ACAA1 and EHHADH) | -
Beta Oxidation of Long Chain Fatty Acid | (4Z,7Z,10Z,13Z,16Z,19Z)-docosahexaenoyl-CoA + CoA + H2O + NAD+ => acetyl-CoA + H+ + NADH + (5Z,8Z,11Z,14Z,17Z)-eicosapentaenoyl-CoA | peroxisome | 4.2.1.74 | (ACOX1 and ACAA1 and HSD17B4) or (ACOX1 and ACAA1 and EHHADH) | -
Beta Oxidation of Long Chain Fatty Acid | CoA + H2O + hexacosanoyl-CoA + NAD+ + O2 => acetyl-CoA + H+ + H2O2 + NADH + tetracosanoyl-CoA | peroxisome | 4.2.1.74 | (ACOX1 and ACAA1 and HSD17B4) or (ACOX1 and ACAA1 and EHHADH) | -
Beta Oxidation of Long Chain Fatty Acid | 2 CoA + 2 H2O + 2 NAD+ + 2 O2 + tetracosanoyl-CoA => 2 acetyl-CoA + eicosanoyl-CoA + 2 H+ + 2 H2O2 + 2 NADH | peroxisome | 4.2.1.74 | (ACOX1 and ACAA1 and HSD17B4) or (ACOX1 and ACAA1 and EHHADH) | -
Beta Oxidation of Long Chain Fatty Acid | CoA + eicosanoyl-CoA + H2O + NAD+ + O2 => acetyl-CoA + H+ + H2O2 + NADH + stearoyl-CoA | peroxisome | 4.2.1.74 | (ACOX1 and ACAA1 and HSD17B4) or (ACOX1 and ACAA1 and EHHADH) | -
Beta Oxidation of Long Chain Fatty Acid | CoA + H2O + NAD+ + O2 + stearoyl-CoA => acetyl-CoA + H+ + H2O2 + NADH + palmitoyl-CoA | peroxisome | 2.3.1.16 | (ACOX1 and ACAA1 and HSD17B4) or (ACOX1 and ACAA1 and EHHADH) | -
Beta Oxidation of Long Chain Fatty Acid | 4 CoA + 4 H2O + 4 NAD+ + 4 O2 + palmitoyl-CoA => 4 acetyl-CoA + 4 H+ + 4 H2O2 + 4 NADH + octanoyl-CoA | peroxisome | 4.2.1.74 | (ACOX1 and ACAA1 and HSD17B4) or (ACOX1 and ACAA1 and EHHADH) | -
Palmitoyl Coenzyme A:L-Carnitine O-Palmitoyltransferase | L-carnitine + palmitoyl-CoA <=> CoA + L-palmitoylcarnitine | peroxisome | 2.3.1.21 | CPT2 and CPT1A | 1735445, 1988962, 2355017, 6361812, 7892212
Fatty Acid Beta Oxidation (C16->C14), Peroxisomal | CoA + H2O + NAD+ + O2 + palmitoyl-CoA => acetyl-CoA + H+ + H2O2 + myristoyl-CoA + NADH | peroxisome | - | ACOX1 and ACAA1 and EHHADH and HSD17B4 | 11411544, 7876265
Fatty Acid Beta Oxidation (C14->C12), Peroxisomal | CoA + H2O + myristoyl-CoA + NAD+ + O2 => acetyl-CoA + H+ + H2O2 + lauroyl-CoA + NADH | peroxisome | - | ACOX1 and ACAA1 and EHHADH and HSD17B4 | 11411544
Fatty Acid Beta Oxidation (C12->C10), Peroxisomal | CoA + H2O + lauroyl-CoA + NAD+ + O2 => acetyl-CoA + decanoyl-CoA + H+ + H2O2 + NADH | peroxisome | - | ACOX1 and ACAA1 and EHHADH and HSD17B4 | 11411544
Fatty Acid Beta Oxidation (C10->C8), Peroxisomal | CoA + decanoyl-CoA + H2O + NAD+ + O2 => acetyl-CoA + H+ + H2O2 + NADH + octanoyl-CoA | peroxisome | - | ACOX1 and ACAA1 and EHHADH and HSD17B4 | 11411544
Fatty Acid Beta Oxidation (C24->C22), Peroxisomal | CoA + H2O + NAD+ + O2 + tetracosanoyl-CoA => acetyl-CoA + docosanoyl-CoA + H+ + H2O2 + NADH | peroxisome | - | ACOX1 and ACAA1 and EHHADH and HSD17B4 | -
Fatty Acid Beta Oxidation (C22->C20), Peroxisomal | CoA + docosanoyl-CoA + H2O + NAD+ + O2 => acetyl-CoA + eicosanoyl-CoA + H+ + H2O2 + NADH | peroxisome | - | ACOX1 and ACAA1 and EHHADH and HSD17B4 | 11124748
Transport into the Mitochondria (Carnitine) | hexacosanoylcarnitine [cytosol] <=> hexacosanoylcarnitine [mitochondria] | several | - | SLC25A20 | -
Heptadecanoate Transport into the Mitochondria | heptadecanoylcarnitine [cytosol] <=> heptadecanoylcarnitine [mitochondria] | several | 1.1.1.88 | SLC25A20 | 14598172
Lecithin-Cholesterol Acyltransferase | cholesterol + PC-LD pool => cholesterol-ester pool + 2-lysolecithin pool | extracellular | 2.3.1.43 | LCAT | 11435418, 11966470
Transport into the Mitochondria (Carnitine) | tetracosanoylcarnitine [cytosol] <=> tetracosanoylcarnitine [mitochondria] | several | - | SLC25A20 | -
Transport into the Mitochondria (Carnitine) | (6Z,9Z)-octadecadienoylcarnitine [cytosol] <=> (6Z,9Z)-octadecadienoylcarnitine [mitochondria] | several | 4.4.1.5 | SLC25A20 | -
Transport into the Mitochondria (Carnitine) | linoleic-carnitine [cytosol] <=> linoleic-carnitine [mitochondria] | several | - | SLC25A20 | -
Transport into the Mitochondria (Carnitine) | gamma-linolenoylcarnitine [cytosol] <=> gamma-linolenoylcarnitine [mitochondria] | several | - | SLC25A20 | -
Malonyl Coenzyme A-Acp Transacylase, Mitochondrial | malonyl-CoA + [ACP] <=> CoA + malonyl-[ACP] | mitochondria | 2.3.1.39 | MCAT | 12882974
Transport into the Mitochondria (Carnitine) | (15Z)-tetracosenoylcarnitine [cytosol] <=> (15Z)-tetracosenoylcarnitine [mitochondria] | several | 1.14.13.39 | SLC25A20 | -
Transport into the Cytosol from Peroxisome (Carnitine) | O-propanoylcarnitine [peroxisome] => O-propanoylcarnitine [cytosol] | several | - | - | 7654220
Transport into the Mitochondria from Cytosol (Carnitine) | O-propanoylcarnitine [cytosol] <=> O-propanoylcarnitine [mitochondria] | several | - | SLC25A20 | 7654220
Pentadecanoate Transport into the Mitochondria | pentadecanoylcarnitine [cytosol] <=> pentadecanoylcarnitine [mitochondria] | several | 4.2.1.17 | SLC25A20 | 14598172
Transport into the Mitochondria (Carnitine) | (6Z,9Z,12Z,15Z)-octadecatetraenoylcarnitine [cytosol] <=> (6Z,9Z,12Z,15Z)-octadecatetraenoylcarnitine [mitochondria] | several | 2.4.99.7 | SLC25A20 | -
Transport into the Mitochondria (Carnitine) | (9Z,12Z,15Z,18Z,21Z)-tetracosapentaenoylcarnitine [cytosol] <=> (9Z,12Z,15Z,18Z,21Z)-tetracosapentaenoylcarnitine [mitochondria] | several | - | SLC25A20 | -
Transport into the Mitochondria (Carnitine) | (6Z,9Z,12Z,15Z,18Z)-tetracosapentaenoylcarnitine [cytosol] <=> (6Z,9Z,12Z,15Z,18Z)-tetracosapentaenoylcarnitine [mitochondria] | several | 3.6.1.15 | SLC25A20 | -
Transport into the Mitochondria (Carnitine) | (9Z,12Z,15Z,18Z)-tetracosatetraenoylcarnitine [cytosol] <=> (9Z,12Z,15Z,18Z)-tetracosatetraenoylcarnitine [mitochondria] | several | - | SLC25A20 | -
Transport into the Mitochondria (Carnitine) | (5Z,8Z,11Z,14Z,17Z)-eicosapentaenoylcarnitine [cytosol] <=> (5Z,8Z,11Z,14Z,17Z)-eicosapentaenoylcarnitine [mitochondria] | several | 1.11.1.7 | SLC25A20 | -
Transport into the Mitochondria (Carnitine) | tetradecenoylcarnitine(5) [cytosol] <=> tetradecenoylcarnitine(5) [mitochondria] | several | 2.7.1.28 | SLC25A20 | -
Long-Chain-Fatty-Acid---Coa Ligase | ATP + CoA + palmitolate => AMP + PPi + (2E)-hexadecenoyl-CoA | endoplasmic reticulum | 6.2.1.3 | ACSL5 or SLC27A2 or ACSBG2 or ACSL3 or ACSL1 or ACSL6 or ACSL4 | 8584017
Long-Chain-Fatty-Acid---Coa Ligase | ATP + CoA + 8 H+ + stearidonic acid => AMP + PPi + stearoyl-CoA | endoplasmic reticulum | 6.2.1.3 | ACSL5 or SLC27A2 or ACSBG2 or ACSL3 or ACSL1 or ACSL6 or ACSL4 | 8584017
Long-Chain-Fatty-Acid---Coa Ligase | ATP + CoA + linolenate => AMP + gamma-linolenoyl-CoA + PPi | endoplasmic reticulum | 6.2.1.3 | ACSL5 or SLC27A2 or ACSBG2 or ACSL3 or ACSL1 or ACSL6 or ACSL4 | 8584017
RE3103R | gamma-linolenoyl-CoA + H+ + malonyl-CoA => CO2 + CoA + 3-oxo-dihomo-gamma-linolenoyl-CoA | endoplasmic reticulum | 3.3.2.9 | ELOVL1 or ENSPPYG00000015000 or ELOVL2 or ELOVL5 | 10970790
Long-Chain-Acyl Coenzyme A Dehydrogenase | 3-oxooleoyl-CoA + CoA => acetyl-CoA + palmitoleoyl-CoA | mitochondria | 2.3.1.86 | (ACAA2 and HADHB) or (HADHB and ACAA1) | -
3-Hydroxyacyl Coenzyme A Dehydrogenase | NAD+ + (3S)-3-hydroxylinoleoyl-CoA <=> H+ + NADH + 3-oxolinoleoyl-CoA | cytosol | 1.1.1.35 | - | 7846063
Long-Chain-Fatty-Acid- Coenzyme A Ligase | ATP + CoA + linoleate <=> AMP + linoleoyl-CoA + PPi | mitochondria | 6.2.1.3 | ACSL5 or ACSL3 or ACSL1 or ACSL6 or ACSL4 | 10479480, 10675551, 11707336, 9784915
Beta Oxidation of Fatty Acid | 5 CoA + 3 FAD + 5 H2O + linoleoyl-CoA + 5 NAD+ => 5 acetyl-CoA + 3 FADH2 + 5 H+ + 5 NADH + octanoyl-CoA | mitochondria | 4.2.1.74 | ACADM or ACADS | -
Fatty Acid Beta Oxidation (C18:2->C16:2), Mitochondrial | CoA + FAD + H2O + linoleoyl-CoA + NAD+ => acetyl-CoA + FADH2 + H+ + NADH + 7,10-Hexadecadienoyl Coenzyme A | mitochondria | - | ACADVL and HADHB and HADHA | -
Fatty Acid Beta Oxidation (C16:2->C14:2), Mitochondrial | CoA + FAD + H2O + NAD+ + 7,10-Hexadecadienoyl Coenzyme A => acetyl-CoA + FADH2 + H+ + NADH + 5,8-Tetradecadienoyl Coenzyme A | mitochondria | - | ACADVL and HADHB and HADHA | 20195903, 20490924
Fatty Acid Beta Oxidation (C14:2->C12:2), Mitochondrial | CoA + FAD + H2O + NAD+ + 5,8-Tetradecadienoyl Coenzyme A => acetyl-CoA + FADH2 + H+ + NADH + 3,6-Dodecadienoyl Coenzyme A | mitochondria | - | ACADVL and HADHB and HADHA | 20195903, 20490924
Fatty Acid Beta Oxidation (C18:2->C18:2Oh), Mitochondrial | FAD + H2O + linoleoyl-CoA => FADH2 + 3-Hydroxyoctadecadienoyl Coenzyme A | mitochondria | - | ACADVL and HADHA | 9510849
Transport of 3-Hydroxyoctadecadienoyl Coenzyme A from Mitochondria into Cytosol | 3-Hydroxyoctadecadienoyl Coenzyme A [mitochondria] <=> 3-Hydroxyoctadecadienoyl Coenzyme A [cytosol] | several | - | DBI | 20511713, 11859412, 16908521, 8001684
Long-Chain-Fatty-Acid- Coenzyme A Ligase | ATP + CoA + linoleate <=> AMP + linoleoyl-CoA + PPi | peroxisome | 6.2.1.3 | ACSL5 or SLC27A2 or ACSL3 or ACSL1 or ACSL6 or ACSL4 | 10479480, 10675551, 11707336, 9784915
Palmitoyl Coenzyme A:L-Carnitine O-Palmitoyltransferase | L-carnitine + linoleoyl-CoA => CoA + linoleic-carnitine | peroxisome | 2.3.1.21 | CPT2 and CPT1A | 1735445, 1988962, 2355017, 6361812, 7892212
RE1516X | FAD + linoleoyl-CoA <=> FADH2 + trans,cis,cis-2,9,12-octadecatrienoyl-CoA | peroxisome | 1.3.99.13 | ACOX1 or ACOX3 | 10407780, 11356167, 8973539
RE1517X | cis,cis-palmito-7,10-dienoyl-CoA + FAD <=> FADH2 + trans,cis,cis-2,7,10-hexadecatrienoyl-CoA | peroxisome | 1.3.99.13 | ACOX1 or ACOX3 | 10407780, 11356167, 8973539
RE1518X | cis,cis-myristo-5,8-dienoyl-CoA + FAD <=> FADH2 + trans-2-cis,cis-5,8-tetradecatrienoyl-CoA | peroxisome | 1.3.99.13 | ACOX1 or ACOX3 | 10407780, 11356167, 8973539
3-Hydroxyacyl Coenzyme A Dehydrogenase | NAD+ + (3S)-3-hydroxy-cis,cis-palmito-7,10-dienoyl-CoA <=> H+ + NADH + 3-oxo-cis,cis-7,10-hexadecadienoyl-CoA | cytosol | 1.1.1.35 | - | 10407780, 7775433
3-Hydroxyacyl Coenzyme A Dehydrogenase | NAD+ + 3(S)-hydroxy-(5Z,8Z)-tetradecadienoyl-CoA <=> H+ + NADH + 3-oxo-cis,cis-5,8-tetradecadienoyl-CoA | cytosol | 1.1.1.35 | - | 11451959
3-Hydroxyacyl Coenzyme A Dehydrogenase | NAD+ + (3S)-3-hydroxydodec-cis-6-enoyl-CoA <=> H+ + NADH + 3-oxolaur-6-cis-enoyl-CoA | cytosol | 1.1.1.35 | - | 11451959
3-Hydroxyacyl Coenzyme A Dehydrogenase | NAD+ + (S)-3-hydroxypalmitoleoyl-CoA <=> H+ + NADH + 3-oxopalmitoleoyl-CoA | cytosol | 1.1.1.35 | - | 11427448, 7923814, 8319713, 9920399
3-Hydroxyacyl Coenzyme A Dehydrogenase | NAD+ + cis-(3S)-hydroxytetradec-7-enoyl-CoA <=> H+ + NADH + 3-oxomyrist-7-enoyl-CoA | cytosol | 1.1.1.35 | - | 11427448, 7923814, 8319713, 9920399
3-Hydroxyacyl Coenzyme A Dehydrogenase | NAD+ + 3(S)-3-Hydroxydodecen-(5Z)-Oyl Coenzyme A <=> H+ + NADH + 3-Oxolaur-Cis-5-Enoyl Coenzyme A | cytosol | 1.1.1.35 | - | 11427448
Long-Chain-Fatty-Acid- Coenzyme A Ligase | ATP + CoA + palmitolate => AMP + palmitoleoyl-CoA + PPi | mitochondria | 6.2.1.3 | ACSL5 or ACSL3 or ACSL1 or ACSL6 or ACSL4 | 10479480, 9784915
Long-Chain-Fatty-Acid- Coenzyme A Ligase | ATP + CoA + palmitolate => AMP + palmitoleoyl-CoA + PPi | peroxisome | 6.2.1.3 | ACSL5 or SLC27A2 or ACSL3 or ACSL1 or ACSL6 or ACSL4 | 10479480, 9784915
RE2913X | FAD + palmitoleoyl-CoA <=> FADH2 + trans,cis-hexadeca-2,9-dienoyl-CoA | peroxisome | 1.3.99.3 | ACOX1 or ACOX3 | 1047780, 11135616, 8973539
RE2914X | (7Z)-tetradecenoyl-CoA + FAD <=> FADH2 + trans,cis-myristo-2,7-dienoyl-CoA | peroxisome | 1.3.99.3 | ACOX1 or ACOX3 | 1047780, 11135616, 8973539
RE2915M | FADH2 + Trans,Cis-Dodeca-2,5-Dienoyl Coenzyme A <=> (5Z)-dodecenoyl-CoA + FAD | mitochondria | 1.3.99.3 | ACADM or ACADSB or ACOX1 | 1047780, 11135616, 8973539
RE2915X | FADH2 + Trans,Cis-Dodeca-2,5-Dienoyl Coenzyme A <=> (5Z)-dodecenoyl-CoA + FAD | peroxisome | 1.3.99.3 | ACOX1 or ACOX3 | 1047780, 11135616, 8973539
Enoyl Coenzyme A Hydratase | H2O + Trans,Cis-Dodeca-2,5-Dienoyl Coenzyme A <=> 3(S)-3-Hydroxydodecen-(5Z)-Oyl Coenzyme A | mitochondria | 4.2.1.17 | ECHS1 or HADHB or HADHA or EHHADH | 10407780, 7923814, 9568246, 9920399
3-Hydroxyacyl Coenzyme A Dehydrogenase | NAD+ + 3(S)-3-Hydroxydodecen-(5Z)-Oyl Coenzyme A <=> H+ + NADH + 3-Oxolaur-Cis-5-Enoyl Coenzyme A | mitochondria | 1.1.1.35 | HADHB or HADHA or EHHADH or HADH or HSD17B4 or HSD17B10 | 11427448
Enoyl Coenzyme A Hydratase | H2O + Trans,Cis-Dodeca-2,5-Dienoyl Coenzyme A <=> 3(S)-3-Hydroxydodecen-(5Z)-Oyl Coenzyme A | peroxisome | 4.2.1.17 | EHHADH | 10407780, 7923814, 9568246, 9920399
3-Hydroxyacyl Coenzyme A Dehydrogenase | NAD+ + 3(S)-3-Hydroxydodecen-(5Z)-Oyl Coenzyme A <=> H+ + NADH + 3-Oxolaur-Cis-5-Enoyl Coenzyme A | peroxisome | 1.1.1.35 | EHHADH or HSD17B4 | 11427448
Acyl Coenzyme A Oxidase | cis,cis-myristo-5,8-dienoyl-CoA + O2 => H2O2 + trans-2-cis,cis-5,8-tetradecatrienoyl-CoA | mitochondria | 1.3.3.6 | ACOX1 | 10407780, 7775433
Dodecenoyl Coenzyme A Isomerase | trans-2-cis,cis-5,8-tetradecatrienoyl-CoA <=> (3E,5Z,8Z)-Tetradecatrienoyl Coenzyme A | mitochondria | 5.3.3.8 | EHHADH or ECI2 | 10407780, 7775433
RE3000M | (3E,5Z,8Z)-Tetradecatrienoyl Coenzyme A <=> Trans-2-Cis,Cis-4,8-Tetradecatrienoyl Coenzyme A | mitochondria | 2.3.1.16 | ENSPPYG00000009944 | 10407780, 7775433
2,4-Dienoyl Coenzyme A Reductase (NADPH) | H+ + NADPH + Trans-2-Cis,Cis-4,8-Tetradecatrienoyl Coenzyme A <=> NADP+ + Trans-3-Cis-8-Tetradecadienoyl Coenzyme A | mitochondria | 1.3.1.34 | DECR1 | 10407780, 7775433
Dodecenoyl Coenzyme A Isomerase | Trans-2-Cis-8-Tetradecadienoyl Coenzyme A <=> Trans-3-Cis-8-Tetradecadienoyl Coenzyme A | mitochondria | 5.3.3.8 | EHHADH or ECI2 | 10407780, 7775433
Enoyl Coenzyme A Hydratase | H2O + Trans-2-Cis-8-Tetradecadienoyl Coenzyme A <=> (3S)-3-Hydroxy-Cis-8-Tetradecenoyl Coenzyme A | mitochondria | 4.2.1.17 | ECHS1 or HADHB or HADHA or EHHADH | 10407780, 7775433
3-Hydroxyacyl Coenzyme A Dehydrogenase | NAD+ + (3S)-3-Hydroxy-Cis-8-Tetradecenoyl Coenzyme A <=> H+ + NADH + 3-Oxo-Cis-8-Tetradecenoyl Coenzyme A | mitochondria | 1.1.1.35 | EHHADH or HADH or HSD17B4 or HSD17B10 | 10407780, 7775433
Phytanate- Coenzyme A Ligase | ATP + CoA + phytanic acid <=> AMP + PPi + 3(S)-Phytanoyl Coenzyme A | cytosol | 6.2.1.24 | - | 11356164
Phytanate- Coenzyme A Ligase | ATP + CoA + phytanic acid <=> AMP + PPi + 3(S)-Phytanoyl Coenzyme A | peroxisome | 6.2.1.24 | SLC27A2 | 11356164
Phytanoyl Coenzyme A Dioxygenase | AKG + O2 + 3(S)-Phytanoyl Coenzyme A => CO2 + succinate + 3(S)-2-Hydroxyphytanoyl Coenzyme A | peroxisome | 1.14.11.18 | PHYH | 8954107
RE3072X | 3(S)-2-Hydroxyphytanoyl Coenzyme A <=> 2(S)-pristanal + formyl-CoA | peroxisome | 1.2.1.3 | ENSPPYG00000014087 | 10468558
Long-Chain-Aldehyde Dehydrogenase | 2(S)-pristanal + H2O + NAD+ <=> 2 H+ + NADH + pristanic acid | peroxisome | 1.2.1.48 | - | 11356164, 9662422
Long-Chain-Fatty-Acid- Coenzyme A Ligase | ATP + CoA + pristanic acid <=> (2S)-pristanoyl-CoA + AMP + PPi | peroxisome | 6.2.1.3 | ACSL5 or SLC27A2 or ACSL3 or ACSL1 or ACSL6 or ACSL4 | 11060359, 11356164
Fatty Acid Activation (C15), Peroxisomal | ATP + CoA + pristanic acid => AMP + PPi + Pristanoyl Coenzyme A | peroxisome | - | SLC27A2 | 11591435, 10198260
Peroxisomal Lumped Long Chain Fatty Acid Oxidation | 3 CoA + 3 H2O + 3 NAD+ + 2 O2 + Pristanoyl Coenzyme A => acetyl-CoA + 5 H+ + 2 H2O2 + 3 NADH + 2 propanoyl-CoA + 4,8-Dimethylnonanoyl Coenzyme A | peroxisome | 3.1.4.17 | ACAA1 and EHHADH and ACOX3 and HSD17B4 | 11591435, 12814641, 15599942, 1679347, 7487879, 8188243
Carnitine Dimethyl Nonanoyl Transferase, Revsible, Peroxisomal | L-carnitine + 4,8-Dimethylnonanoyl Coenzyme A <=> CoA + 4,8-dimethylnonanoylcarnitine | peroxisome | 2.3.1.7 | CROT or CRAT | 15464416, 7829107
Peroxisomal Acyl Coenzyme A Thioesterase | H2O + Pristanoyl Coenzyme A => CoA + H+ + pristanic acid | peroxisome | - | LOC100444412 | 10944470
Fatty Acid Beta Oxidation (C15Br->C13Br), Peroxisomal | CoA + H2O + NAD+ + O2 + Pristanoyl Coenzyme A => 4,8,12-trimethyltridecanoyl-CoA + H+ + H2O2 + NADH + propanoyl-CoA | peroxisome | - | ACAA1 and EHHADH and ACOX3 and HSD17B4 | 11591435
Fatty Acid Beta Oxidation (C13Br->C11Br), Peroxisomal | 4,8,12-trimethyltridecanoyl-CoA + CoA + H2O + NAD+ + O2 => acetyl-CoA + H+ + H2O2 + NADH + 2,6,10-Trimethyl Undecanoyl Coenzyme A | peroxisome | - | ACAA1 and EHHADH and ACOX3 and HSD17B4 | 11591435
Fatty Acid Beta Oxidation (C11Br->C9Br), Peroxisomal | CoA + H2O + NAD+ + O2 + 2,6,10-Trimethyl Undecanoyl Coenzyme A => H+ + H2O2 + NADH + propanoyl-CoA + 4,8-Dimethylnonanoyl Coenzyme A | peroxisome | - | ACAA1 and EHHADH and ACOX3 and HSD17B4 | 11591435
RE3104 | H+ + NADPH + trans-2-cis,cis,cis-8,11,14-eicosatetraenoyl-CoA <=> dihomo-gamma-linolenoyl-CoA + NADP+ | endoplasmic reticulum | 3.3.2.9 | ELOVL1 | 10970790
RE3165R | dihomo-gamma-linolenoyl-CoA + H+ + malonyl-CoA => CO2 + CoA + 3-oxo-docosa-cis,cis,cis-10,13,16-trienoyl-CoA | endoplasmic reticulum | - | ELOVL1 or ENSPPYG00000015000 or ELOVL2 or ELOVL5 | 10970790
RE3166R | H+ + NADPH + 3-oxo-docosa-cis,cis,cis-10,13,16-trienoyl-CoA <=> NADP+ + 3(S)-hydroxy-10,13,16-all-cis-docosatrienoyl-CoA | endoplasmic reticulum | 6.2.1.3 | ELOVL1 | 10970790
RE3167R | 3(S)-hydroxy-10,13,16-all-cis-docosatrienoyl-CoA <=> H2O + trans,cis,cis,cis-2,10,13,16-docosatetraenoyl-CoA | endoplasmic reticulum | 1.3.1.70 | ELOVL1 | 10970790
RE3168R | H+ + NADPH + trans,cis,cis,cis-2,10,13,16-docosatetraenoyl-CoA <=> 10,13,16-docosatrienoyl-CoA + NADP+ | endoplasmic reticulum | 2.3.1.16 | ELOVL1 | 10970790
RE3110R | (6Z,9Z,12Z,15Z)-octadecatetraenoyl-CoA + H+ + malonyl-CoA => CO2 + CoA + 3-keto-eicosa-8,11,14,17-all-cis-tetraenoyl-CoA | endoplasmic reticulum | 3.3.2.9 | ELOVL1 or ENSPPYG00000015000 or ELOVL2 or ELOVL5 | 10970790
RE3112R | H+ + NADPH + 3-keto-eicosa-8,11,14,17-all-cis-tetraenoyl-CoA <=> NADP+ + 3(S)-hydroxy-all-cis-8,11,14,17-eicosatetraenoyl-CoA | endoplasmic reticulum | 3.1.3.59 | ELOVL1 | 10970790
RE3113R | 3(S)-hydroxy-all-cis-8,11,14,17-eicosatetraenoyl-CoA <=> H2O + eicosa-(2E,8Z,11Z,14Z,17Z)-pentaenoyl-CoA | endoplasmic reticulum | - | ELOVL1 | 10970790
RE3106R | H+ + NADPH + eicosa-(2E,8Z,11Z,14Z,17Z)-pentaenoyl-CoA <=> (8Z,11Z,14Z,17Z)-eicosatetraenoyl-CoA + NADP+ | endoplasmic reticulum | - | ELOVL1 | 10970790
RE3170R | (8Z,11Z,14Z,17Z)-eicosatetraenoyl-CoA + H+ + malonyl-CoA => CO2 + CoA + 3-oxo-docosa-10,13,16,19-all-cis-tetraenoyl-CoA | endoplasmic reticulum | - | ELOVL1 or ENSPPYG00000015000 or ELOVL2 or ELOVL5 | 10970790